A KEGG organism pathway
Organism: Congregibacter variabilis (Prokaryotes > Bacteria > other Gammaproteobacteria > Congregibacter)
Derived from the reference map by orthology, which does not show that the pathway is active here.

Reaction sequence 1
1) 3-Phospho-D-glycerate <=> 3-Phosphonooxypyruvate. 3-Phospho-D-glycerate + NAD+ <=> 3-Phosphonooxypyruvate + NADH + H+ (R01513, EC 1.1.1.95). Catalysed by D-3-phosphoglycerate dehydrogenase / 2-oxoglutarate reductase: serA (R0135_11245), R0135_13440.
2) 3-Phosphonooxypyruvate <=> O-Phospho-L-serine. O-Phospho-L-serine + 2-Oxoglutarate <=> 3-Phosphonooxypyruvate + L-Glutamate (R04173, EC 2.6.1.52). Catalysed by phosphoserine aminotransferase: serC (R0135_06810).
3) O-Phospho-L-serine => L-Serine. O-Phospho-L-serine + H2O <=> L-Serine + Orthophosphate (R00582, EC 3.1.3.3). Catalysed by phosphoserine phosphatase: serB (R0135_12485).

Reaction sequence 2
1) Choline => Betaine aldehyde. Choline + Acceptor <=> Betaine aldehyde + Reduced acceptor (R01025, EC 1.1.99.1). Catalysed by choline dehydrogenase: betA (R0135_04995).
2) Betaine aldehyde => Betaine. Betaine aldehyde + NAD+ + H2O <=> Betaine + NADH + 2 H+ (R02565, EC 1.2.1.8). Catalysed by betaine-aldehyde dehydrogenase: betB (R0135_04990). Alternatively: Betaine aldehyde + NADP+ + H2O <=> Betaine + NADPH + 2 H+ (R02566, EC 1.2.1.8). Catalysed by betaine-aldehyde dehydrogenase: betB.

Reaction sequence 3
1) Glycine + Lipoylprotein <=> [Protein]-S8-aminomethyldihydrolipoyllysine + CO2 (R03425, EC 1.4.4.2). Catalysed by glycine cleavage system P protein (glycine dehydrogenase): gcvP (R0135_00165).
2) [Protein]-S8-aminomethyldihydrolipoyllysine + Tetrahydrofolate <=> Dihydrolipoylprotein + 5,10-Methylenetetrahydrofolate + Ammonia (R04125, EC 2.1.2.10). Catalysed by glycine cleavage system T protein (aminomethyltransferase): gcvT (R0135_12905).
3) Dihydrolipoylprotein => Lipoylprotein. Dihydrolipoylprotein + NAD+ <=> Lipoylprotein + NADH + H+ (R03815, EC 1.8.1.4). Catalysed by dihydrolipoyl dehydrogenase: lpdA (R0135_02270).
4) From the substrate of step 2: Glycine + Tetrahydrofolate => Ammonia + 5,10-Methylenetetrahydrofolate. Glycine + Tetrahydrofolate + NAD+ <=> 5,10-Methylenetetrahydrofolate + Ammonia + CO2 + NADH + H+ (R01221, EC 1.4.1.27). Catalysed by glycine cleavage system P protein (glycine dehydrogenase): gcvP; dihydrolipoyl dehydrogenase: lpdA; glycine cleavage system T protein (aminomethyltransferase): gcvT; glycine cleavage system H protein: gcvH (R0135_11180).

Reaction sequence 4 (genes listed for only part of it)
1) L-Aspartate => 4-Phospho-L-aspartate. ATP + L-Aspartate <=> ADP + 4-Phospho-L-aspartate (R00480, EC 2.7.2.4). Catalysed by aspartate kinase: R0135_00205.
2) 4-Phospho-L-aspartate => L-Aspartate 4-semialdehyde. L-Aspartate 4-semialdehyde + Orthophosphate + NADP+ <=> 4-Phospho-L-aspartate + NADPH + H+ (R02291, EC 1.2.1.11). Catalysed by aspartate-semialdehyde dehydrogenase: R0135_03885.
3) L-Aspartate 4-semialdehyde <=> L-Homoserine. L-Homoserine + NAD+ <=> L-Aspartate 4-semialdehyde + NADH + H+ (R01773, EC 1.1.1.3). Catalysed by homoserine dehydrogenase: R0135_00775. Alternatively: L-Homoserine + NADP+ <=> L-Aspartate 4-semialdehyde + NADPH + H+ (R01775, EC 1.1.1.3). Catalysed by homoserine dehydrogenase: R0135_00775.
4) L-Homoserine => O-Phospho-L-homoserine. Reaction R01771. No gene is listed for this step.
5) O-Phospho-L-homoserine => L-Threonine. O-Phospho-L-homoserine + H2O <=> L-Threonine + Orthophosphate (R01466, EC 4.2.3.1). Catalysed by threonine synthase: thrC (R0135_00780).

Further reactions
- Glycine <=> L-Serine. 5,10-Methylenetetrahydrofolate + Glycine + H2O <=> Tetrahydrofolate + L-Serine (R00945, EC 2.1.2.1). Catalysed by glycine hydroxymethyltransferase: glyA (R0135_15430).
- L-Serine => Pyruvate. L-Serine <=> Pyruvate + Ammonia (R00220, EC 4.3.1.17, 4.3.1.19). Catalysed by L-serine dehydratase: R0135_05120; threonine dehydratase: R0135_05125, R0135_05545, ilvA (R0135_11230).
- N(alpha)-Acetyl-L-2,4-diaminobutyrate => L-2,4-Diaminobutanoate. N(alpha)-Acetyl-L-2,4-diaminobutyrate + H2O <=> L-2,4-Diaminobutanoate + Acetate (R09801, EC 3.5.1.125). Catalysed by N2-acetyl-L-2,4-diaminobutanoate deacetylase: R0135_06565.
- (2S,3S)-2-Acetamido-3-hydroxy-4-aminobutyrate => 4-Amino-L-allothreonine. (2S,3S)-2-Acetamido-3-hydroxy-4-aminobutyrate + H2O <=> 4-Amino-L-allothreonine + Acetate (R13639, EC 3.5.1.125). Catalysed by N2-acetyl-L-2,4-diaminobutanoate deacetylase: R0135_06565.
- L-Threonine <=> Glycine. L-Threonine <=> Glycine + Acetaldehyde (R00751, EC 4.1.2.48). Catalysed by threonine aldolase: ltaE (R0135_06685).
- Glycine <=> L-2-Amino-3-oxobutanoic acid. Acetyl-CoA + Glycine <=> CoA + L-2-Amino-3-oxobutanoic acid (R00371, EC 2.3.1.29). Catalysed by glycine C-acetyltransferase: R0135_05610.
- Aminoacetone => Methylglyoxal. Aminoacetone + H2O + Oxygen <=> Methylglyoxal + Ammonia + Hydrogen peroxide (R02529, EC 1.4.3.4). Catalysed by monoamine oxidase: R0135_15090.
- Glycine <=> Glyoxylate. Glycine + 2-Oxoglutarate <=> Glyoxylate + L-Glutamate (R00372, EC 2.6.1.44). Catalysed by alanine-glyoxylate transaminase / serine-glyoxylate transaminase / serine-pyruvate transaminase: R0135_03940.
- Glycine <=> L-Allothreonine. L-Allothreonine <=> Glycine + Acetaldehyde (R06171, EC 4.1.2.48). Catalysed by threonine aldolase: ltaE.
- L-Threonine => 2-Oxobutanoate. L-Threonine <=> 2-Oxobutanoate + Ammonia (R00996, EC 4.3.1.19). Catalysed by threonine dehydratase: R0135_05125, R0135_05545, ilvA.
- L-Threonine => L-2-Amino-3-oxobutanoic acid. L-Threonine + NAD+ <=> L-2-Amino-3-oxobutanoic acid + NADH + H+ (R01465, EC 1.1.1.103). Catalysed by threonine 3-dehydrogenase: tdh (R0135_05605).
- L-Serine <=> Hydroxypyruvate. L-Serine + Pyruvate <=> Hydroxypyruvate + L-Alanine (R00585, EC 2.6.1.51). Catalysed by alanine-glyoxylate transaminase / serine-glyoxylate transaminase / serine-pyruvate transaminase: R0135_03940.
- L-Serine <=> Glycine. L-Serine + Glyoxylate <=> Hydroxypyruvate + Glycine (R00588, EC 2.6.1.45). Catalysed by alanine-glyoxylate transaminase / serine-glyoxylate transaminase / serine-pyruvate transaminase: R0135_03940.
- L-Serine => Phosphatidylserine. CDP-diacylglycerol + L-Serine <=> CMP + Phosphatidylserine (R01800, EC 2.7.8.8). Catalysed by CDP-diacylglycerol---serine O-phosphatidyltransferase: pssA (R0135_17085).
- L-Serine => L-Tryptophan. L-Serine + Indoleglycerol phosphate <=> L-Tryptophan + D-Glyceraldehyde 3-phosphate + H2O (R02722, EC 4.2.1.20). Catalysed by tryptophan synthase alpha chain: trpA (R0135_03860); tryptophan synthase beta chain: trpB (R0135_03865).
- D-Glycerate => 3-Phospho-D-glycerate. ATP + D-Glycerate <=> ADP + 3-Phospho-D-glycerate (R01514, EC 2.7.1.31). Catalysed by D-glycerate 3-kinase: R0135_16760.
- 2-Phospho-D-glycerate <=> 3-Phospho-D-glycerate (R01518, EC 5.4.2.12). Catalysed by 2,3-bisphosphoglycerate-independent phosphoglycerate mutase: gpmI (R0135_12395).

Compounds on the reference map, across all species
CO2; Ammonia; Pyruvate; Glycine; Glyoxylate; L-Aspartate; L-Serine; L-Tryptophan; L-Cysteine; Tetrahydrofolate; 2-Oxobutanoate; Choline; 5,10-Methylenetetrahydrofolate; Hydroxypyruvate; L-Threonine; 3-Phospho-D-glycerate; Sarcosine; D-Glycerate; L-Homoserine; Creatine; 5-Aminolevulinate; L-Aspartate 4-semialdehyde; Methylglyoxal; Betaine aldehyde; Guanidinoacetate; 2-Phospho-D-glycerate; Betaine; D-Serine; 1,3-Diaminopropane; O-Phospho-L-serine; N,N-Dimethylglycine; O-Phospho-L-homoserine; [Protein]-S8-aminomethyldihydrolipoyllysine; Aminoacetone; Lipoylprotein; L-Cystathionine; Phosphatidylserine; Dihydrolipoylprotein; 4-Phospho-L-aspartate; (R)-1-Aminopropan-2-ol; 3-Phosphonooxypyruvate; L-2,4-Diaminobutanoate; L-2-Amino-3-oxobutanoic acid; L-Allothreonine; Ectoine; N(gamma)-Acetyldiaminobutyrate; 5-Hydroxyectoine; N(alpha)-Acetyl-L-2,4-diaminobutyrate

This pathway is Glycine, serine and threonine metabolism - Congregibacter variabilis.
KEGG pathway cvb00260
Class: Metabolism > Amino acid metabolism

Serine is derived from 3-phospho-D-glycerate, an intermediate of glycolysis, and glycine is derived from serine. Threonine is an essential amino acid, which animals cannot synthesize. In bacteria and plants, threonine is derived from aspartate.

Modules complete in this genome
- Serine biosynthesis, glycerate-3P => serine (M00020)
- Betaine biosynthesis, choline => betaine (M00555)
- Glycine cleavage system (M00621)

Related pathways
- Glycolysis / Gluconeogenesis; Citrate cycle (TCA cycle); Purine metabolism; Alanine, aspartate and glutamate metabolism; Cysteine and methionine metabolism; Valine, leucine and isoleucine biosynthesis; Lysine biosynthesis; Arginine and proline metabolism; Cyanoamino acid metabolism; D-Amino acid metabolism; Glycerophospholipid metabolism; Sphingolipid metabolism; Pyruvate metabolism; Glyoxylate and dicarboxylate metabolism; Propanoate metabolism; Methane metabolism; Porphyrin metabolism; Sulfur metabolism
